EMBL GEMs Marinomonas spartinae CECT 8886: Glycine, serine, alanine, and threonine metabolism
Organism: Marinomonas spartinae CECT 8886
4 reactions and 4 genes.
The model file names no subsystems; reactions are grouped by the subsystem or pathway that their identifiers have in BiGG, VMH, KEGG or MetaCyc, so a group may be only a fragment of its pathway.

reaction | equation | compartment | EC | gene rule | PMID
Glycine C acetyltransferase  irreversible | L-2-Amino-3-oxobutanoate + Coenzyme A → Acetyl-CoA + Glycine | cytosol | 2.3.1.37 | WP_067019328.1 | -
HSDx | L-Homoserine + Nicotinamide adenine dinucleotide ⇌ L-Aspartate 4-semialdehyde + H+ + Nicotinamide adenine dinucleotide - reduced | cytosol | 1.1.1.3 | WP_067019411.1 | -
L-allo-Threonine Aldolase | L-Allo-threonine → Acetaldehyde + Glycine | cytosol | 4.1.2.5 | WP_067016412.1 or WP_067017769.1 | -
Threonine aldolase | L-Threonine → Acetaldehyde + Glycine | cytosol | 4.1.2.5 | WP_067016412.1 or WP_067017769.1 | -